Organism: Setaria italica
Source: MapMan bin assignment (PLAZA 5.0)

Genes assigned to this bin (1):
- Seita.3G355200

MapMan bin: Lipid metabolism > lipid trafficking > endoplasmic reticulum-plastid lipid transfer > lipid trafficking cofactor (TGD5)
Identifier: 5.8.2.4
Parent bin: Lipid metabolism > lipid trafficking > endoplasmic reticulum-plastid lipid transfer
